Chlorophyll biosynthesis (light-independent) in Tolypothrix bouteillei VB521301

Class: Porphyrin-containing compound metabolism. Proteins placed by automatic annotation (unreviewed entries).

Member: ferredoxin:protochlorophyllide reductase (ATP-dependent) (EC 1.3.7.7). Genes: chlB (DA73_0400038855, A0A0C1R7V4), chlN (DA73_0400036740, A0A0C1R9D5), chlL (DA73_0400036730, A0A0C1RJV4)
  chlorophyllide a + oxidized 2[4Fe-4S]-[ferredoxin] + 2 ADP + 2 phosphate = protochlorophyllide a + reduced 2[4Fe-4S]-[ferredoxin] + 2 ATP + 2 H2O [RHEA:28202]
Member: magnesium-protoporphyrin IX monomethyl ester (oxidative) cyclase (EC 1.14.13.81). Genes: acsF (DA73_0400035785, A0A0C1R4H4), acsF (DA73_0400038660, A0A0C1R8M1), acsF (DA73_0400003540, A0A0C1RBX2)
  Mg-protoporphyrin IX 13-monomethyl ester + 3 NADPH + 3 O2 + 2 H(+) = 3,8-divinyl protochlorophyllide a + 3 NADP(+) + 5 H2O [RHEA:33235]
